A KEGG organism pathway
Organism: Rhizobium favelukesii (Prokaryotes > Bacteria > Alphaproteobacteria > Rhizobium)
Derived from the reference map by orthology, which does not show that the pathway is active here.

Reaction sequence 1
1) 3-Phospho-D-glycerate => 3-Phosphonooxypyruvate. 3-Phospho-D-glycerate + NAD+ <=> 3-Phosphonooxypyruvate + NADH + H+ (R01513, EC 1.1.1.95). Catalysed by D-3-phosphoglycerate dehydrogenase / 2-oxoglutarate reductase: serA (LPU83_3420), LPU83_4020.
2) 3-Phosphonooxypyruvate => O-Phospho-L-serine. O-Phospho-L-serine + 2-Oxoglutarate <=> 3-Phosphonooxypyruvate + L-Glutamate (R04173, EC 2.6.1.52). Catalysed by phosphoserine aminotransferase: serC (LPU83_3421).
3) O-Phospho-L-serine => L-Serine. O-Phospho-L-serine + H2O <=> L-Serine + Orthophosphate (R00582, EC 3.1.3.3). Catalysed by phosphoserine phosphatase: LPU83_2676.

Further reactions
* Glycine => L-Serine. 5,10-Methylenetetrahydrofolate + Glycine + H2O <=> Tetrahydrofolate + L-Serine (R00945, EC 2.1.2.1). Catalysed by glycine hydroxymethyltransferase: glyA (LPU83_1465).
* D-Glycerate => 2-Phospho-D-glycerate. D-Glycerate + ATP <=> 2-Phospho-D-glycerate + ADP (R08572, EC 2.7.1.165). Catalysed by glycerate 2-kinase: ttuD (LPU83_2049).
* 2-Phospho-D-glycerate <=> Phosphoenolpyruvate. 2-Phospho-D-glycerate <=> Phosphoenolpyruvate + H2O (R00658, EC 4.2.1.11). Catalysed by enolase 1/2/3: eno (LPU83_2562).
* Oxaloacetate => (S)-Malate. (S)-Malate + NAD+ <=> Oxaloacetate + NADH + H+ (R00342, EC 1.1.1.37). Catalysed by malate dehydrogenase: mdh3 (LPU83_3920).
* Acetate <=> Acetyl phosphate. ATP + Acetate <=> ADP + Acetyl phosphate (R00315, EC 2.7.2.1). Catalysed by acetate kinase: ackA (LPU83_2069).
* Acetate <=> Acetyl-CoA. ATP + Acetate + CoA <=> AMP + Diphosphate + Acetyl-CoA (R00235, EC 6.2.1.1). Catalysed by acetyl-CoA synthetase: LPU83_3792, acs (LPU83_4193).
* (2R)-3-Sulfolactate => 3-Sulfopyruvate. (2R)-3-Sulfolactate + NAD+ <=> 3-Sulfopyruvate + NADH + H+ (R07136, EC 1.1.1.37). Catalysed by malate dehydrogenase: mdh3.
* Glycerone phosphate <=> D-Fructose 1,6-bisphosphate. D-Fructose 1,6-bisphosphate <=> Glycerone phosphate + D-Glyceraldehyde 3-phosphate (R01068, EC 4.1.2.13). Catalysed by fructose-bisphosphate aldolase, class I: fbaB (LPU83_3474).
* L-Serine => 5,10-Methylenetetrahydromethanopterin. L-Serine + 5,6,7,8-Tetrahydromethanopterin <=> 5,10-Methylenetetrahydromethanopterin + Glycine + H2O (R09099, EC 2.1.2.1). Catalysed by glycine hydroxymethyltransferase: glyA.
* 2-Phospho-D-glycerate <=> 3-Phospho-D-glycerate (R01518, EC 5.4.2.11). Catalysed by 2,3-bisphosphoglycerate-dependent phosphoglycerate mutase: gpmA (LPU83_0262), LPU83_pLPU83d1852.
* Formate => CO2. Formate + NAD+ <=> H+ + CO2 + NADH (R00519, EC 1.17.1.9). Catalysed by formate dehydrogenase major subunit: fdsA (LPU83_3891), fdoG1 (LPU83_pLPU83d0665), fdoG3 (LPU83_pLPU83d0666); formate dehydrogenase iron-sulfur subunit: fdsB (LPU83_3892), fdnH (LPU83_pLPU83d0667); formate dehydrogenase subunit delta: fdsD (LPU83_3889); formate dehydrogenase subunit gamma: fdsG (LPU83_3893), LPU83_pLPU83d0668.
* Formaldehyde => Formate. Formaldehyde + NAD+ + H2O <=> Formate + NADH + H+ (R00604, EC 1.2.1.46). Catalysed by glutathione-independent formaldehyde dehydrogenase: LPU83_1063.
* Formaldehyde <=> S-(Hydroxymethyl)glutathione. Glutathione + Formaldehyde <=> S-(Hydroxymethyl)glutathione (R06982, EC 4.4.1.22). Catalysed by S-(hydroxymethyl)glutathione synthase: gfa (LPU83_2360).
* S-(Hydroxymethyl)glutathione => S-Formylglutathione. S-(Hydroxymethyl)glutathione + NAD+ <=> S-Formylglutathione + NADH + H+ (R06983, EC 1.1.1.284). Catalysed by S-(hydroxymethyl)glutathione dehydrogenase / alcohol dehydrogenase: adhC (LPU83_2361), adhI (LPU83_2619).
* S-Formylglutathione => Formate. S-Formylglutathione + H2O <=> Formate + Glutathione (R00527, EC 3.1.2.12). Catalysed by S-formylglutathione hydrolase: fghA (LPU83_2358).
* Methylamine => N-Methyl-L-glutamate. Methylamine + L-Glutamate <=> Ammonia + N-Methyl-L-glutamate (R01586, EC 2.1.1.21). Catalysed by methylamine---glutamate N-methyltransferase subunit A: glxB (LPU83_pLPU83c0691); methylamine---glutamate N-methyltransferase subunit B: glxC (LPU83_pLPU83c0692); methylamine---glutamate N-methyltransferase subunit C: glxD (LPU83_pLPU83c0693).
* N-Methyl-L-glutamate => Formaldehyde. N-Methyl-L-glutamate + Acceptor + H2O <=> L-Glutamate + Formaldehyde + Reduced acceptor (R00609, EC 1.5.99.5). Catalysed by methylglutamate dehydrogenase subunit A: soxB (LPU83_pLPU83c0689); methylglutamate dehydrogenase subunit C: soxA3 (LPU83_pLPU83c0686); methylglutamate dehydrogenase subunit D: soxG (LPU83_pLPU83c0685).
* Trimethylamine => Trimethylamine N-oxide. Trimethylamine + NADPH + H+ + Oxygen <=> Trimethylamine N-oxide + NADP+ + H2O (R05623, EC 1.14.13.148). Catalysed by trimethylamine monooxygenase: LPU83_pLPU83c0701.

Compounds on the reference map, across all species
CO2; Pyruvate; Acetyl-CoA; Acetate; Oxaloacetate; Glycine; Glyoxylate; Formate; L-Serine; Formaldehyde; Phosphoenolpyruvate; L-Tyrosine; D-Fructose 6-phosphate; Tetrahydrofolate; Glycerone phosphate; D-Glyceraldehyde 3-phosphate; Methanol; 5,10-Methylenetetrahydrofolate; (S)-Malate; Hydroxypyruvate; Glycerone; 3-Phospho-D-glycerate; D-Ribulose 5-phosphate; Methylamine; Acetyl phosphate; D-Xylulose 5-phosphate; CO; D-Glycerate; 2-Oxoadipate; D-Fructose 1,6-bisphosphate; Tyramine; Dimethylamine; Trimethylamine; Sulfoacetaldehyde; 2-Phospho-D-glycerate; Methanofuran; Coenzyme F420; Formylmethanofuran; O-Phospho-L-serine; S-Formylglutathione; N-Methyl-L-glutamate; Reduced coenzyme F420; Trimethylamine N-oxide; 5,6,7,8-Tetrahydromethanopterin; 5-Formyl-5,6,7,8-tetrahydromethanopterin; Methane; 3-Phosphonooxypyruvate; Coenzyme M; 2-(Methylthio)ethanesulfonate; 5,10-Methenyltetrahydromethanopterin; L-Malyl-CoA; 5,10-Methylenetetrahydromethanopterin; 5-Methyl-5,6,7,8-tetrahydromethanopterin; Coenzyme B; 5-Amino-6-(1-D-ribitylamino)uracil; Coenzyme M 7-mercaptoheptanoylthreonine-phosphate heterodisulfide; 3-Sulfopyruvate; D-arabino-Hex-3-ulose 6-phosphate; (2R)-O-Phospho-3-sulfolactate; (2R)-3-Sulfolactate; S-(Hydroxymethyl)glutathione; (R)-(Homo)2-citrate; 2-Oxopimelate; 2-Oxosuberate; 7-Oxoheptanoic acid; 7-Mercaptoheptanoic acid; 7-Mercaptoheptanoylthreonine; (-)-threo-Iso(homo)2-citrate; (R)-(Homo)3-citrate; (-)-threo-Iso(homo)3-citrate; 5-Methyl-H4SPT; Tetrahydrosarcinapterin; Coenzyme F420-3; Coenzyme F420-1; Coenzyme F420-0; 7,8-Didemethyl-8-hydroxy-5-deazariboflavin; (2S)-Lactyl-2-diphospho-5'-guanosine; (2S)-2-Phospholactate; cis-(Homo)2-aconitate; cis-(Homo)3-aconitate; gamma-Glutamyltyramine; (5-Formylfuran-3-yl)methyl phosphate; [5-(Aminomethyl)furan-3-yl]methyl phosphate; [5-(Aminomethyl)furan-3-yl]methyl diphosphate; (4-{4-[2-(gamma-L-Glutamylamino)ethyl]phenoxymethyl}furan-2-yl)methanamine; 5-Amino-5-(4-hydroxybenzyl)-6-(D-ribitylimino)-5,6-dihydrouracil; Dehydro coenzyme F420-0; Enolpyruvoyl-2-diphospho-5'-guanosine

Name of this pathway: Methane metabolism - Rhizobium favelukesii
KEGG pathway rhl00680
Class: Metabolism > Energy metabolism

Methane is metabolized principally by methanotrophs and methanogens in the global carbon cycle. Methanotrophs consume methane as the only source of carbon, while methanogens produce methane as a metabolic byproduct. Methylotrophs, which are microorganisms that can obtain energy for growth by oxidizing one-carbon compounds, such as methanol and methane, are situated between methanotrophs and methanogens. Methanogens can obtain energy for growth by converting a limited number of substrates to methane under anaerobic conditions. Three types of methanogenic pathways are known: CO2 to methane, methanol to methane, and acetate to methane. Methanogens use 2-mercaptoethanesulfonate (CoM; coenzyme M) as the terminal methyl carrier in methanogenesis and have four enzymes for CoM biosynthesis. Coenzyme B-Coenzyme M heterodisulfide reductase (Hdr), requiring for the final reaction steps of methanogenic pathway, is divided into two types: cytoplasmic HdrABC in most methanogens and membrane-bound HdrED in Methanosarcina species. In methanotrophs and methyltrophs methane is oxidized to form formaldehyde, which is at the diverging point for further oxidation to CO2 for energy source and assimilation for biosynthesis. There are three pathways that convert formaldehyde to C2 or C3 compounds: serine pathway, ribulose monophosphate pathway, and xylulose monophosphate pathway. The first two pathways are found in prokaryotes and the third is found in yeast. As a special case of methylotrophs, various amines can be used as carbon sources in trimethylamine metabolism.

Modules complete in this genome
* Serine biosynthesis, glycerate-3P => serine (M00020)

Related pathways
* Glycolysis / Gluconeogenesis; Pentose phosphate pathway; Glycine, serine and threonine metabolism; Lysine biosynthesis; Glyoxylate and dicarboxylate metabolism; Other carbon fixation pathways; Riboflavin metabolism; Folate biosynthesis; Nitrogen metabolism; Sulfur metabolism
